Organism: Microbacterium aurum. Proteins placed by automatic annotation (unreviewed entries).

Sub-pathway: dimethylallyl diphosphate from (2E)-4-hydroxy-3-methylbutenyl diphosphate
Step 1 of 1: 4-hydroxy-3-methylbut-2-enyl diphosphate reductase (EC 1.17.7.4). Genes: ispH (BOH66_07165, A0A1P8U7F7)
  dimethylallyl diphosphate + 2 oxidized [2Fe-2S]-[ferredoxin] + H2O = (2E)-4-hydroxy-3-methylbut-2-enyl diphosphate + 2 reduced [2Fe-2S]-[ferredoxin] + 2 H(+) [RHEA:24825]
  isopentenyl diphosphate + 2 oxidized [2Fe-2S]-[ferredoxin] + H2O = (2E)-4-hydroxy-3-methylbut-2-enyl diphosphate + 2 reduced [2Fe-2S]-[ferredoxin] + 2 H(+) [RHEA:24488]

Sub-pathway: dimethylallyl diphosphate from isopentenyl diphosphate
Step 1 of 1: isopentenyl-diphosphate Delta-isomerase (EC 5.3.3.2). Genes: idi (BOH66_07590, A0A1P8UCE0)
  isopentenyl diphosphate = dimethylallyl diphosphate [RHEA:23284]

Pathway: dimethylallyl diphosphate biosynthesis (isoprenoid biosynthesis) in Microbacterium aurum.
